Organism: Castanea mollissima
Source: PlantRegMap (part 13 of 15)

Genes with the motif in their promoter, continued:
maker-scaffold12297-snap-gene-0.7 maker-scaffold12299-augustus-gene-0.7 maker-scaffold12304-snap-gene-0.13 maker-scaffold12305-snap-gene-0.9 maker-scaffold12328-augustus-gene-0.5 maker-scaffold12332-augustus-gene-0.7 maker-scaffold12336-augustus-gene-0.8 maker-scaffold12356-snap-gene-0.3 maker-scaffold12366-snap-gene-0.9 maker-scaffold12368-snap-gene-0.5 maker-scaffold12377-augustus-gene-0.13 maker-scaffold12378-augustus-gene-0.3 maker-scaffold12382-augustus-gene-0.4 maker-scaffold12411-augustus-gene-0.4 maker-scaffold12413-snap-gene-0.6 maker-scaffold12421-snap-gene-0.4 maker-scaffold12425-snap-gene-0.11 maker-scaffold12436-augustus-gene-0.5 maker-scaffold12440-augustus-gene-0.9 maker-scaffold12445-snap-gene-0.14 maker-scaffold12454-augustus-gene-0.10 maker-scaffold12470-augustus-gene-0.6 maker-scaffold12499-augustus-gene-0.12 maker-scaffold12512-augustus-gene-0.9 maker-scaffold12513-augustus-gene-0.6
maker-scaffold12516-augustus-gene-0.2 maker-scaffold12518-snap-gene-0.6 maker-scaffold12520-augustus-gene-0.0 maker-scaffold12535-augustus-gene-0.7 maker-scaffold12542-snap-gene-0.8 maker-scaffold12543-snap-gene-0.4 maker-scaffold12546-augustus-gene-0.10 maker-scaffold12552-snap-gene-0.4 maker-scaffold12561-snap-gene-0.6 maker-scaffold12574-snap-gene-0.6 maker-scaffold12575-augustus-gene-0.6 maker-scaffold12610-augustus-gene-0.8 maker-scaffold12629-snap-gene-0.6 maker-scaffold12633-augustus-gene-0.8 maker-scaffold12634-snap-gene-0.6 maker-scaffold12638-augustus-gene-0.7 maker-scaffold12642-snap-gene-0.6 maker-scaffold12646-snap-gene-0.15 maker-scaffold12660-snap-gene-0.5 maker-scaffold12667-snap-gene-0.4 maker-scaffold12689-augustus-gene-0.5 maker-scaffold12689-snap-gene-0.6 maker-scaffold12718-augustus-gene-0.6 maker-scaffold12740-augustus-gene-0.6 maker-scaffold12746-snap-gene-0.9
maker-scaffold12763-augustus-gene-0.5 maker-scaffold12770-snap-gene-0.7 maker-scaffold12796-snap-gene-0.5 maker-scaffold12804-augustus-gene-0.6 maker-scaffold12804-snap-gene-0.9 maker-scaffold12808-snap-gene-0.8 maker-scaffold12819-augustus-gene-0.13 maker-scaffold12833-snap-gene-0.4 maker-scaffold12837-augustus-gene-0.5 maker-scaffold12846-snap-gene-0.6 maker-scaffold12850-augustus-gene-0.8 maker-scaffold12855-augustus-gene-0.4 maker-scaffold12885-augustus-gene-0.6 maker-scaffold12885-augustus-gene-0.7 maker-scaffold12891-augustus-gene-0.9 maker-scaffold12914-snap-gene-0.10 maker-scaffold12920-augustus-gene-0.7 maker-scaffold12923-augustus-gene-0.9 maker-scaffold12933-snap-gene-0.9 maker-scaffold12944-augustus-gene-0.4 maker-scaffold12950-augustus-gene-0.7 maker-scaffold12956-augustus-gene-0.11 maker-scaffold12956-snap-gene-0.12 maker-scaffold12974-augustus-gene-0.4 maker-scaffold12979-augustus-gene-0.5
maker-scaffold12985-snap-gene-0.5 maker-scaffold12998-augustus-gene-0.9 maker-scaffold13002-snap-gene-0.9 maker-scaffold13007-snap-gene-0.8 maker-scaffold13030-snap-gene-0.3 maker-scaffold13039-snap-gene-0.4 maker-scaffold13046-snap-gene-0.8 maker-scaffold13063-augustus-gene-0.8 maker-scaffold13070-snap-gene-0.4 maker-scaffold13085-snap-gene-0.7 maker-scaffold13086-augustus-gene-0.7 maker-scaffold13106-augustus-gene-0.4 maker-scaffold13113-snap-gene-0.12 maker-scaffold13117-snap-gene-0.10 maker-scaffold13119-snap-gene-0.5 maker-scaffold13124-snap-gene-0.8 maker-scaffold13155-augustus-gene-0.8 maker-scaffold13169-augustus-gene-0.3 maker-scaffold13189-snap-gene-0.4 maker-scaffold13209-augustus-gene-0.5 maker-scaffold13221-snap-gene-0.8 maker-scaffold13223-augustus-gene-0.7 maker-scaffold13223-snap-gene-0.10 maker-scaffold13237-augustus-gene-0.4 maker-scaffold13245-snap-gene-0.8
maker-scaffold13262-snap-gene-0.10 maker-scaffold13266-snap-gene-0.6 maker-scaffold13286-snap-gene-0.10 maker-scaffold13300-snap-gene-0.11 maker-scaffold13307-augustus-gene-0.6 maker-scaffold13322-augustus-gene-0.2 maker-scaffold13328-augustus-gene-0.6 maker-scaffold13334-snap-gene-0.6 maker-scaffold13349-snap-gene-0.7 maker-scaffold13351-augustus-gene-0.8 maker-scaffold13361-augustus-gene-0.4 maker-scaffold13376-augustus-gene-0.2 maker-scaffold13391-snap-gene-0.9 maker-scaffold13401-snap-gene-0.8 maker-scaffold13404-augustus-gene-0.15 maker-scaffold13417-augustus-gene-0.3 maker-scaffold13470-snap-gene-0.11 maker-scaffold13483-snap-gene-0.8 maker-scaffold13486-augustus-gene-0.4 maker-scaffold13493-snap-gene-0.11 maker-scaffold13504-snap-gene-0.11 maker-scaffold13542-augustus-gene-0.4 maker-scaffold13544-snap-gene-0.7 maker-scaffold13563-snap-gene-0.5 maker-scaffold13571-augustus-gene-0.6
maker-scaffold13601-snap-gene-0.5 maker-scaffold13611-snap-gene-0.6 maker-scaffold13618-snap-gene-0.4 maker-scaffold13626-snap-gene-0.5 maker-scaffold13632-augustus-gene-0.2 maker-scaffold13633-augustus-gene-0.2 maker-scaffold13653-snap-gene-0.6 maker-scaffold13653-snap-gene-0.7 maker-scaffold13654-snap-gene-0.8 maker-scaffold13663-snap-gene-0.7 maker-scaffold13665-snap-gene-0.8 maker-scaffold13672-augustus-gene-0.2 maker-scaffold13681-snap-gene-0.10 maker-scaffold13692-augustus-gene-0.5 maker-scaffold13694-augustus-gene-0.2 maker-scaffold13697-augustus-gene-0.2 maker-scaffold13699-snap-gene-0.3 maker-scaffold13700-snap-gene-0.14 maker-scaffold13716-snap-gene-0.6 maker-scaffold13730-augustus-gene-0.3 maker-scaffold13736-augustus-gene-0.6 maker-scaffold13738-snap-gene-0.6 maker-scaffold13741-augustus-gene-0.8 maker-scaffold13766-snap-gene-0.9 maker-scaffold13780-augustus-gene-0.0
maker-scaffold13792-snap-gene-0.4 maker-scaffold13838-snap-gene-0.5 maker-scaffold13841-augustus-gene-0.5 maker-scaffold13848-augustus-gene-0.5 maker-scaffold13865-augustus-gene-0.3 maker-scaffold13869-snap-gene-0.8 maker-scaffold13870-augustus-gene-0.6 maker-scaffold13870-augustus-gene-0.7 maker-scaffold13874-augustus-gene-0.2 maker-scaffold13879-snap-gene-0.5 maker-scaffold13880-snap-gene-0.6 maker-scaffold13885-snap-gene-0.3 maker-scaffold13887-snap-gene-0.3 maker-scaffold13927-snap-gene-0.9 maker-scaffold13955-augustus-gene-0.4 maker-scaffold13960-augustus-gene-0.5 maker-scaffold13969-augustus-gene-0.5 maker-scaffold13976-snap-gene-0.5 maker-scaffold14018-snap-gene-0.7 maker-scaffold14024-snap-gene-0.5 maker-scaffold14060-augustus-gene-0.9 maker-scaffold14067-snap-gene-0.7 maker-scaffold14113-snap-gene-0.5 maker-scaffold14132-snap-gene-0.7 maker-scaffold14140-augustus-gene-0.5
maker-scaffold14167-augustus-gene-0.4 maker-scaffold14171-snap-gene-0.7 maker-scaffold14184-snap-gene-0.3 maker-scaffold14206-augustus-gene-0.3 maker-scaffold14230-snap-gene-0.6 maker-scaffold14244-augustus-gene-0.3 maker-scaffold14246-augustus-gene-0.5 maker-scaffold14263-augustus-gene-0.2 maker-scaffold14281-snap-gene-0.9 maker-scaffold14287-snap-gene-0.7 maker-scaffold14288-augustus-gene-0.6 maker-scaffold14333-snap-gene-0.4 maker-scaffold14337-snap-gene-0.5 maker-scaffold14380-snap-gene-0.7 maker-scaffold14381-snap-gene-0.10 maker-scaffold14381-snap-gene-0.9 maker-scaffold14418-snap-gene-0.5 maker-scaffold14434-snap-gene-0.5 maker-scaffold14435-snap-gene-0.2 maker-scaffold14448-augustus-gene-0.10 maker-scaffold14451-snap-gene-0.10 maker-scaffold14462-snap-gene-0.3 maker-scaffold14494-snap-gene-0.4 maker-scaffold14507-augustus-gene-0.7 maker-scaffold14524-snap-gene-0.4
maker-scaffold14563-augustus-gene-0.4 maker-scaffold14595-snap-gene-0.1 maker-scaffold14597-augustus-gene-0.4 maker-scaffold14599-augustus-gene-0.4 maker-scaffold14604-snap-gene-0.3 maker-scaffold14607-augustus-gene-0.7 maker-scaffold14654-augustus-gene-0.5 maker-scaffold14678-augustus-gene-0.10 maker-scaffold14700-augustus-gene-0.2 maker-scaffold14731-augustus-gene-0.3 maker-scaffold14744-snap-gene-0.6 maker-scaffold14745-augustus-gene-0.7 maker-scaffold14763-snap-gene-0.4 maker-scaffold14766-snap-gene-0.5 maker-scaffold14792-augustus-gene-0.6 maker-scaffold14832-snap-gene-0.6 maker-scaffold14837-snap-gene-0.6 maker-scaffold14847-augustus-gene-0.4 maker-scaffold14866-augustus-gene-0.5 maker-scaffold14873-snap-gene-0.5 maker-scaffold14878-augustus-gene-0.4 maker-scaffold14893-augustus-gene-0.6 maker-scaffold14897-augustus-gene-0.7 maker-scaffold14907-augustus-gene-0.3 maker-scaffold14908-augustus-gene-0.5
maker-scaffold14929-snap-gene-0.3 maker-scaffold14966-snap-gene-0.10 maker-scaffold14980-augustus-gene-0.2 maker-scaffold15011-augustus-gene-0.6 maker-scaffold15013-snap-gene-0.4 maker-scaffold15024-snap-gene-0.7 maker-scaffold15041-augustus-gene-0.7 maker-scaffold15045-augustus-gene-0.2 maker-scaffold15072-snap-gene-0.8 maker-scaffold15074-augustus-gene-0.3 maker-scaffold15076-augustus-gene-0.6 maker-scaffold15087-augustus-gene-0.8 maker-scaffold15109-augustus-gene-0.7 maker-scaffold15142-augustus-gene-0.7 maker-scaffold15143-snap-gene-0.6 maker-scaffold15150-snap-gene-0.5 maker-scaffold15155-augustus-gene-0.4 maker-scaffold15171-augustus-gene-0.6 maker-scaffold15186-snap-gene-0.7 maker-scaffold15191-snap-gene-0.4 maker-scaffold15202-augustus-gene-0.6 maker-scaffold15213-augustus-gene-0.2 maker-scaffold15249-augustus-gene-0.2 maker-scaffold15293-snap-gene-0.6 maker-scaffold15307-augustus-gene-0.6
maker-scaffold15314-augustus-gene-0.3 maker-scaffold15323-augustus-gene-0.3 maker-scaffold15340-snap-gene-0.7 maker-scaffold15349-snap-gene-0.4 maker-scaffold15397-snap-gene-0.4 maker-scaffold15408-snap-gene-0.6 maker-scaffold15410-snap-gene-0.5 maker-scaffold15419-snap-gene-0.3 maker-scaffold15447-snap-gene-0.5 maker-scaffold15504-snap-gene-0.8 maker-scaffold15523-augustus-gene-0.12 maker-scaffold15539-snap-gene-0.10 maker-scaffold15542-snap-gene-0.5 maker-scaffold15564-augustus-gene-0.6 maker-scaffold15602-augustus-gene-0.2 maker-scaffold15608-snap-gene-0.8 maker-scaffold15608-snap-gene-0.9 maker-scaffold15610-augustus-gene-0.4 maker-scaffold15610-augustus-gene-0.5 maker-scaffold15633-snap-gene-0.3 maker-scaffold15654-augustus-gene-0.3 maker-scaffold15686-snap-gene-0.7 maker-scaffold15728-snap-gene-0.11 maker-scaffold15738-snap-gene-0.4 maker-scaffold15761-snap-gene-0.6
maker-scaffold15772-augustus-gene-0.2 maker-scaffold15784-augustus-gene-0.4 maker-scaffold15796-augustus-gene-0.3 maker-scaffold15818-augustus-gene-0.4 maker-scaffold15831-augustus-gene-0.6 maker-scaffold15859-augustus-gene-0.3 maker-scaffold15866-snap-gene-0.10 maker-scaffold15871-augustus-gene-0.7 maker-scaffold15915-snap-gene-0.4 maker-scaffold15916-snap-gene-0.5 maker-scaffold15919-augustus-gene-0.3 maker-scaffold15930-augustus-gene-0.3 maker-scaffold15949-snap-gene-0.9 maker-scaffold15950-snap-gene-0.6 maker-scaffold15955-augustus-gene-0.4 maker-scaffold15959-augustus-gene-0.3 maker-scaffold15976-augustus-gene-0.4 maker-scaffold15994-augustus-gene-0.4 maker-scaffold15999-augustus-gene-0.5 maker-scaffold16013-augustus-gene-0.1 maker-scaffold16025-snap-gene-0.6 maker-scaffold16039-snap-gene-0.5 maker-scaffold16049-augustus-gene-0.9 maker-scaffold16063-augustus-gene-0.4 maker-scaffold16064-snap-gene-0.4
maker-scaffold16065-augustus-gene-0.4 maker-scaffold16107-snap-gene-0.4 maker-scaffold16120-augustus-gene-0.4 maker-scaffold16132-snap-gene-0.4 maker-scaffold16157-snap-gene-0.4 maker-scaffold16171-snap-gene-0.4 maker-scaffold16178-augustus-gene-0.4 maker-scaffold16189-augustus-gene-0.2 maker-scaffold16215-snap-gene-0.2 maker-scaffold16271-augustus-gene-0.7 maker-scaffold16283-snap-gene-0.8 maker-scaffold16284-augustus-gene-0.3 maker-scaffold16294-snap-gene-0.10 maker-scaffold16294-snap-gene-0.11 maker-scaffold16308-augustus-gene-0.4 maker-scaffold16370-snap-gene-0.4 maker-scaffold16375-augustus-gene-0.4 maker-scaffold16379-augustus-gene-0.2 maker-scaffold16396-snap-gene-0.6 maker-scaffold16401-snap-gene-0.6 maker-scaffold16412-snap-gene-0.8 maker-scaffold16419-snap-gene-0.8 maker-scaffold16425-augustus-gene-0.5 maker-scaffold16429-snap-gene-0.6 maker-scaffold16432-augustus-gene-0.3
maker-scaffold16437-snap-gene-0.5 maker-scaffold16461-augustus-gene-0.2 maker-scaffold16464-augustus-gene-0.2 maker-scaffold16485-augustus-gene-0.6 maker-scaffold16544-snap-gene-0.3 maker-scaffold16551-augustus-gene-0.3 maker-scaffold16552-augustus-gene-0.2 maker-scaffold16572-snap-gene-0.7 maker-scaffold16597-snap-gene-0.5 maker-scaffold16690-augustus-gene-0.3 maker-scaffold16754-augustus-gene-0.6 maker-scaffold16779-snap-gene-0.3 maker-scaffold16782-augustus-gene-0.5 maker-scaffold16790-augustus-gene-0.4 maker-scaffold16806-augustus-gene-0.5 maker-scaffold16845-augustus-gene-0.6 maker-scaffold16852-snap-gene-0.5 maker-scaffold16864-augustus-gene-0.8 maker-scaffold16890-augustus-gene-0.1 maker-scaffold16895-snap-gene-0.4 maker-scaffold16915-augustus-gene-0.5 maker-scaffold16924-snap-gene-0.3 maker-scaffold16945-augustus-gene-0.2 maker-scaffold16955-augustus-gene-0.3 maker-scaffold16957-augustus-gene-0.4
maker-scaffold16993-snap-gene-0.6 maker-scaffold17015-snap-gene-0.5 maker-scaffold17021-snap-gene-0.7 maker-scaffold17031-snap-gene-0.6 maker-scaffold17038-augustus-gene-0.3 maker-scaffold17044-snap-gene-0.13 maker-scaffold17055-augustus-gene-0.4 maker-scaffold17055-snap-gene-0.5 maker-scaffold17066-augustus-gene-0.2 maker-scaffold17081-augustus-gene-0.1 maker-scaffold17085-snap-gene-0.0 maker-scaffold17120-snap-gene-0.4 maker-scaffold17136-augustus-gene-0.6 maker-scaffold17142-snap-gene-0.8 maker-scaffold17153-snap-gene-0.3 maker-scaffold17157-snap-gene-0.6 maker-scaffold17170-augustus-gene-0.3 maker-scaffold17191-augustus-gene-0.2 maker-scaffold17222-snap-gene-0.5 maker-scaffold17228-augustus-gene-0.5 maker-scaffold17239-snap-gene-0.5 maker-scaffold17290-snap-gene-0.3 maker-scaffold17320-snap-gene-0.2 maker-scaffold17353-augustus-gene-0.3 maker-scaffold17354-augustus-gene-0.3
maker-scaffold17357-augustus-gene-0.3 maker-scaffold17361-snap-gene-0.6 maker-scaffold17364-snap-gene-0.4 maker-scaffold17367-snap-gene-0.8 maker-scaffold17377-snap-gene-0.8 maker-scaffold17492-augustus-gene-0.2 maker-scaffold17505-augustus-gene-0.3 maker-scaffold17543-augustus-gene-0.3 maker-scaffold17578-snap-gene-0.4 maker-scaffold17585-snap-gene-0.5 maker-scaffold17608-snap-gene-0.5 maker-scaffold17610-augustus-gene-0.4 maker-scaffold17654-augustus-gene-0.3 maker-scaffold17751-snap-gene-0.3 maker-scaffold17774-augustus-gene-0.3 maker-scaffold17785-snap-gene-0.4 maker-scaffold17786-snap-gene-0.7 maker-scaffold17787-augustus-gene-0.3 maker-scaffold17842-snap-gene-0.5 maker-scaffold17883-snap-gene-0.6 maker-scaffold17915-augustus-gene-0.7 maker-scaffold17937-snap-gene-0.6 maker-scaffold18007-augustus-gene-0.3 maker-scaffold18014-snap-gene-0.5 maker-scaffold18038-augustus-gene-0.3
maker-scaffold18048-augustus-gene-0.3 maker-scaffold18051-snap-gene-0.4 maker-scaffold18072-snap-gene-0.3 maker-scaffold18084-augustus-gene-0.3 maker-scaffold18092-snap-gene-0.4 maker-scaffold18102-augustus-gene-0.2 maker-scaffold18208-snap-gene-0.3 maker-scaffold18217-augustus-gene-0.4 maker-scaffold18343-snap-gene-0.1 maker-scaffold18360-augustus-gene-0.4 maker-scaffold18386-augustus-gene-0.5 maker-scaffold18391-snap-gene-0.8 maker-scaffold18454-augustus-gene-0.3 maker-scaffold18474-augustus-gene-0.2 maker-scaffold18508-snap-gene-0.3 maker-scaffold18529-augustus-gene-0.1 maker-scaffold18537-augustus-gene-0.4 maker-scaffold18556-augustus-gene-0.2 maker-scaffold18568-augustus-gene-0.3 maker-scaffold18576-snap-gene-0.3 maker-scaffold18589-augustus-gene-0.2 maker-scaffold18601-snap-gene-0.7 maker-scaffold18602-augustus-gene-0.5 maker-scaffold18672-augustus-gene-0.4 maker-scaffold18696-snap-gene-0.4
maker-scaffold18721-augustus-gene-0.3 maker-scaffold18723-augustus-gene-0.2 maker-scaffold18728-snap-gene-0.5 maker-scaffold18732-augustus-gene-0.3 maker-scaffold18736-snap-gene-0.6 maker-scaffold18753-augustus-gene-0.6 maker-scaffold18765-snap-gene-0.4 maker-scaffold18769-augustus-gene-0.4 maker-scaffold18775-snap-gene-0.3 maker-scaffold18811-snap-gene-0.6 maker-scaffold18867-augustus-gene-0.8 maker-scaffold18892-augustus-gene-0.4 maker-scaffold18901-snap-gene-0.4 maker-scaffold18912-augustus-gene-0.1 maker-scaffold18957-augustus-gene-0.2 maker-scaffold18963-snap-gene-0.5 maker-scaffold18963-snap-gene-0.6 maker-scaffold18979-snap-gene-0.4 maker-scaffold19027-augustus-gene-0.4 maker-scaffold19078-snap-gene-0.9 maker-scaffold19126-snap-gene-0.3 maker-scaffold19179-snap-gene-0.5 maker-scaffold19182-snap-gene-0.6 maker-scaffold19256-snap-gene-0.6 maker-scaffold19266-augustus-gene-0.2
maker-scaffold19270-augustus-gene-0.5 maker-scaffold19274-augustus-gene-0.3 maker-scaffold19317-snap-gene-0.7 maker-scaffold19321-augustus-gene-0.2 maker-scaffold19343-augustus-gene-0.2 maker-scaffold19345-augustus-gene-0.3 maker-scaffold19357-snap-gene-0.3 maker-scaffold19403-snap-gene-0.7 maker-scaffold19403-snap-gene-0.8 maker-scaffold19476-augustus-gene-0.5 maker-scaffold19482-snap-gene-0.7 maker-scaffold19597-snap-gene-0.4 maker-scaffold19633-augustus-gene-0.4 maker-scaffold19639-augustus-gene-0.2 maker-scaffold19642-snap-gene-0.3 maker-scaffold19674-augustus-gene-0.3 maker-scaffold19703-augustus-gene-0.4 maker-scaffold19713-augustus-gene-0.2 maker-scaffold19784-snap-gene-0.5 maker-scaffold19808-augustus-gene-0.2 maker-scaffold19826-augustus-gene-0.2 maker-scaffold19835-augustus-gene-0.2 maker-scaffold19869-snap-gene-0.8 maker-scaffold20003-snap-gene-0.5 maker-scaffold20015-augustus-gene-0.4
maker-scaffold20039-augustus-gene-0.2 maker-scaffold20055-snap-gene-0.5 maker-scaffold20114-augustus-gene-0.2 maker-scaffold20156-augustus-gene-0.2 maker-scaffold20165-snap-gene-0.4 maker-scaffold20228-augustus-gene-0.2 maker-scaffold20283-augustus-gene-0.2 maker-scaffold20290-snap-gene-0.4 maker-scaffold20324-snap-gene-0.3 maker-scaffold20330-snap-gene-0.3 maker-scaffold20337-augustus-gene-0.1 maker-scaffold20357-snap-gene-0.4 maker-scaffold20386-augustus-gene-0.3 maker-scaffold20459-augustus-gene-0.2 maker-scaffold20515-snap-gene-0.4 maker-scaffold20627-snap-gene-0.3 maker-scaffold20660-augustus-gene-0.1 maker-scaffold20665-augustus-gene-0.3 maker-scaffold20715-augustus-gene-0.2 maker-scaffold20726-augustus-gene-0.5 maker-scaffold20749-augustus-gene-0.1 maker-scaffold20750-snap-gene-0.4 maker-scaffold20764-augustus-gene-0.3 maker-scaffold20800-snap-gene-0.4 maker-scaffold20801-snap-gene-0.1
maker-scaffold20856-augustus-gene-0.2 maker-scaffold20880-augustus-gene-0.6 maker-scaffold20924-snap-gene-0.3 maker-scaffold20972-snap-gene-0.11 maker-scaffold20983-augustus-gene-0.4 maker-scaffold20990-augustus-gene-0.3 maker-scaffold21031-augustus-gene-0.2 maker-scaffold21068-snap-gene-0.5 maker-scaffold21081-augustus-gene-0.4 maker-scaffold21208-snap-gene-0.2 maker-scaffold21231-augustus-gene-0.4 maker-scaffold21249-snap-gene-0.9 maker-scaffold21259-snap-gene-0.1 maker-scaffold21284-snap-gene-0.3 maker-scaffold21322-augustus-gene-0.3 maker-scaffold21347-snap-gene-0.4 maker-scaffold21366-snap-gene-0.6 maker-scaffold21375-snap-gene-0.3 maker-scaffold21424-augustus-gene-0.3 maker-scaffold21473-snap-gene-0.4 maker-scaffold21482-augustus-gene-0.4 maker-scaffold21520-augustus-gene-0.0 maker-scaffold21542-snap-gene-0.3 maker-scaffold21572-snap-gene-0.4 maker-scaffold21603-augustus-gene-0.4
maker-scaffold21605-augustus-gene-0.3 maker-scaffold21619-augustus-gene-0.9 maker-scaffold21631-snap-gene-0.3 maker-scaffold21691-snap-gene-0.7 maker-scaffold21695-snap-gene-0.3 maker-scaffold21750-snap-gene-0.3 maker-scaffold21759-augustus-gene-0.4 maker-scaffold21766-augustus-gene-0.1 maker-scaffold21868-snap-gene-0.4 maker-scaffold21923-augustus-gene-0.2 maker-scaffold21994-augustus-gene-0.6 maker-scaffold22039-snap-gene-0.9 maker-scaffold22047-augustus-gene-0.2 maker-scaffold22053-snap-gene-0.3 maker-scaffold22068-snap-gene-0.4 maker-scaffold22075-augustus-gene-0.2 maker-scaffold22125-snap-gene-0.3 maker-scaffold22198-snap-gene-0.3 maker-scaffold22263-augustus-gene-0.2 maker-scaffold22282-snap-gene-0.6 maker-scaffold22344-augustus-gene-0.2 maker-scaffold22356-snap-gene-0.6 maker-scaffold22384-snap-gene-0.5 maker-scaffold22420-augustus-gene-0.2 maker-scaffold22440-snap-gene-0.4
maker-scaffold22508-augustus-gene-0.2 maker-scaffold22537-snap-gene-0.5 maker-scaffold22544-augustus-gene-0.2 maker-scaffold22560-augustus-gene-0.7 maker-scaffold22601-augustus-gene-0.2 maker-scaffold22623-snap-gene-0.5 maker-scaffold22660-snap-gene-0.3 maker-scaffold22700-augustus-gene-0.0 maker-scaffold22781-snap-gene-0.2 maker-scaffold22800-snap-gene-0.6 maker-scaffold22808-snap-gene-0.5 maker-scaffold22871-augustus-gene-0.3 maker-scaffold22893-augustus-gene-0.7 maker-scaffold22960-augustus-gene-0.2 maker-scaffold22998-snap-gene-0.3 maker-scaffold23040-snap-gene-0.6 maker-scaffold23053-snap-gene-0.3 maker-scaffold23056-snap-gene-0.5 maker-scaffold23112-snap-gene-0.5 maker-scaffold23182-snap-gene-0.5 maker-scaffold23187-augustus-gene-0.2 maker-scaffold23410-augustus-gene-0.3 maker-scaffold23450-snap-gene-0.3 maker-scaffold23470-snap-gene-0.3 maker-scaffold23546-snap-gene-0.4
maker-scaffold23555-snap-gene-0.7 maker-scaffold23598-snap-gene-0.5 maker-scaffold23675-augustus-gene-0.4 maker-scaffold23682-snap-gene-0.3 maker-scaffold23685-augustus-gene-0.4 maker-scaffold23712-augustus-gene-0.2 maker-scaffold23715-augustus-gene-0.2 maker-scaffold23716-augustus-gene-0.4 maker-scaffold23726-snap-gene-0.3 maker-scaffold23789-snap-gene-0.3 maker-scaffold23811-augustus-gene-0.6 maker-scaffold23830-snap-gene-0.1 maker-scaffold23849-snap-gene-0.3 maker-scaffold23856-snap-gene-0.3 maker-scaffold23902-augustus-gene-0.1 maker-scaffold23975-augustus-gene-0.2 maker-scaffold24003-augustus-gene-0.4 maker-scaffold24017-snap-gene-0.7 maker-scaffold24052-snap-gene-0.2 maker-scaffold24054-augustus-gene-0.2 maker-scaffold24054-snap-gene-0.4 maker-scaffold24117-snap-gene-0.7 maker-scaffold24161-augustus-gene-0.4 maker-scaffold24211-augustus-gene-0.4 maker-scaffold24246-snap-gene-0.3
maker-scaffold24377-snap-gene-0.4 maker-scaffold24408-augustus-gene-0.4 maker-scaffold24474-snap-gene-0.3 maker-scaffold24590-snap-gene-0.1 maker-scaffold24784-snap-gene-0.3 maker-scaffold24816-augustus-gene-0.1 maker-scaffold24847-augustus-gene-0.2 maker-scaffold24938-snap-gene-0.5 maker-scaffold24947-augustus-gene-0.4 maker-scaffold25011-snap-gene-0.3 maker-scaffold25095-snap-gene-0.4 maker-scaffold25279-snap-gene-0.3 maker-scaffold25388-snap-gene-0.4 maker-scaffold25410-augustus-gene-0.3 maker-scaffold25468-augustus-gene-0.1 maker-scaffold25492-snap-gene-0.3 maker-scaffold25557-augustus-gene-0.3 maker-scaffold25636-augustus-gene-0.2 maker-scaffold25720-augustus-gene-0.4 maker-scaffold25740-snap-gene-0.2 maker-scaffold25904-augustus-gene-0.2 maker-scaffold25939-snap-gene-0.4 maker-scaffold25948-snap-gene-0.4 maker-scaffold26071-augustus-gene-0.0 maker-scaffold26094-augustus-gene-0.2
maker-scaffold26220-snap-gene-0.4 maker-scaffold26558-snap-gene-0.3 maker-scaffold27085-augustus-gene-0.3 maker-scaffold27268-snap-gene-0.3 maker-scaffold27285-snap-gene-0.4 maker-scaffold27364-augustus-gene-0.3 maker-scaffold27394-snap-gene-0.5 maker-scaffold27594-snap-gene-0.4 maker-scaffold27645-snap-gene-0.6 maker-scaffold27676-snap-gene-0.3 maker-scaffold27688-snap-gene-0.3 maker-scaffold27735-snap-gene-0.3 maker-scaffold27809-augustus-gene-0.3 maker-scaffold27953-augustus-gene-0.2 maker-scaffold28088-augustus-gene-0.9 maker-scaffold28107-snap-gene-0.3 maker-scaffold28144-snap-gene-0.1 maker-scaffold28201-snap-gene-0.4 maker-scaffold28268-snap-gene-0.3 maker-scaffold28339-snap-gene-0.3 maker-scaffold28501-augustus-gene-0.2 maker-scaffold28916-augustus-gene-0.2 maker-scaffold28923-augustus-gene-0.5 maker-scaffold28929-snap-gene-0.3 maker-scaffold28973-augustus-gene-0.2
maker-scaffold29043-snap-gene-0.3 maker-scaffold29045-augustus-gene-0.2 maker-scaffold29214-augustus-gene-0.4 maker-scaffold29228-augustus-gene-0.4 maker-scaffold29388-augustus-gene-0.4 maker-scaffold29640-augustus-gene-0.3 maker-scaffold29703-augustus-gene-0.2 maker-scaffold29708-augustus-gene-0.2 maker-scaffold29790-snap-gene-0.7 maker-scaffold29890-augustus-gene-0.2 maker-scaffold30078-augustus-gene-0.2 maker-scaffold30101-snap-gene-0.3 maker-scaffold30125-snap-gene-0.9 maker-scaffold30213-snap-gene-0.6 maker-scaffold30255-snap-gene-0.6 maker-scaffold30363-augustus-gene-0.3 maker-scaffold30481-augustus-gene-0.3 maker-scaffold30646-snap-gene-0.3 maker-scaffold30699-augustus-gene-0.5 maker-scaffold30731-snap-gene-0.2 maker-scaffold30809-snap-gene-0.6 maker-scaffold30869-snap-gene-0.5 maker-scaffold31002-snap-gene-0.3 maker-scaffold31015-snap-gene-0.8 maker-scaffold31052-snap-gene-0.3
maker-scaffold31074-snap-gene-0.3 maker-scaffold31102-augustus-gene-0.3 maker-scaffold31114-augustus-gene-0.0 maker-scaffold31179-augustus-gene-0.2 maker-scaffold31235-augustus-gene-0.2 maker-scaffold31255-augustus-gene-0.6 maker-scaffold31344-augustus-gene-0.3 maker-scaffold31461-augustus-gene-0.2 maker-scaffold31574-snap-gene-0.3 maker-scaffold31752-augustus-gene-0.2 maker-scaffold31798-augustus-gene-0.1 maker-scaffold31923-snap-gene-0.4 maker-scaffold32126-augustus-gene-0.1 maker-scaffold32146-augustus-gene-0.8 maker-scaffold32411-snap-gene-0.3 maker-scaffold32505-snap-gene-0.2 maker-scaffold32527-snap-gene-0.2 maker-scaffold32882-snap-gene-0.4 maker-scaffold32889-augustus-gene-0.4 maker-scaffold33017-snap-gene-0.3 maker-scaffold33159-augustus-gene-0.2 maker-scaffold33296-augustus-gene-0.4 maker-scaffold33451-snap-gene-0.2 maker-scaffold33548-augustus-gene-0.1 maker-scaffold33738-snap-gene-0.3
maker-scaffold33881-augustus-gene-0.2 maker-scaffold34174-augustus-gene-0.3 maker-scaffold34266-snap-gene-0.4 maker-scaffold34511-snap-gene-0.3 maker-scaffold34636-augustus-gene-0.3 maker-scaffold34823-snap-gene-0.3 maker-scaffold34918-snap-gene-0.2 maker-scaffold34926-snap-gene-0.2 maker-scaffold35367-augustus-gene-0.2 maker-scaffold35374-augustus-gene-0.2 maker-scaffold35388-snap-gene-0.7 maker-scaffold35762-augustus-gene-0.2 maker-scaffold36070-augustus-gene-0.6 maker-scaffold36615-augustus-gene-0.8 maker-scaffold36718-snap-gene-0.0 maker-scaffold37003-snap-gene-0.3 maker-scaffold37092-snap-gene-0.3 maker-scaffold38011-augustus-gene-0.1 maker-scaffold38077-snap-gene-0.4 maker-scaffold38284-augustus-gene-0.6 maker-scaffold38903-augustus-gene-0.2 maker-scaffold39619-augustus-gene-0.5 maker-scaffold39734-augustus-gene-0.2 maker-scaffold39815-snap-gene-0.3 maker-scaffold39991-augustus-gene-0.5

Regulon: maker-scaffold06155-augustus-gene-0.11 targets
